Lipoprotein biosynthesis (N-acyl transfer) in Virgisporangium aliadipatigenens

Class: Protein modification. Proteins placed by automatic annotation (unreviewed entries).

Member: apolipoprotein N-acyltransferase (EC 2.3.1.269). Genes: lnt_1 (Val02_24260, A0A8J3YKD0)
  N-terminal S-1,2-diacyl-sn-glyceryl-L-cysteinyl-[lipoprotein] + a glycerophospholipid = N-acyl-S-1,2-diacyl-sn-glyceryl-L-cysteinyl-[lipoprotein] + a 2-acyl-sn-glycero-3-phospholipid + H(+) [RHEA:48228]
